Path2Models BMID000000141635: Synthesis and degradation of ketone bodies
Organism: Strongylocentrotus purpuratus
5 reactions and 6 genes.
The model assigns no subsystems; reactions are grouped by the KEGG pathway of their KEGG reaction, so a group may be only a fragment of its pathway. Arrows are two-way because the pipeline did not curate directions.

1. (R)-3-Hydroxybutanoate:NAD+ oxidoreductase (MNXR943_i), EC 1.1.1.30
   (R)-3-hydroxybutanoate + NAD(+) <-> H(+) + NADH(2-) + acetoacetate  (intracellular)
   Genes: bdh2
   KEGG R01361

2. (S)-3-hydroxy-3-methylglutaryl-CoA acetoacetate-lyase (acetyl-CoA-forming) (MNXR2984_i), EC 4.1.3.4
   acetoacetate + acetyl-CoA(4-) <-> (3S)-3-hydroxy-3-methylglutaryl-CoA(5-)  (intracellular)
   Genes: LOC756856
   KEGG R01360

3. acetyl-CoA:acetoacetyl-CoA C-acetyltransferase (thioester-hydrolysing, carboxymethyl-forming) (MNXR2982_i), EC 2.3.3.10, 4.1.3.5
   H(+) + CoA + (3S)-3-hydroxy-3-methylglutaryl-CoA(5-) <-> acetoacetyl-CoA(4-) + H2O + acetyl-CoA(4-)  (intracellular)
   Genes: hmgcs1
   KEGG R01978

4. Acetyl-CoA:acetyl-CoA C-acetyltransferase (MNXR341_i), EC 2.3.1.16, 2.3.1.9
   CoA + acetoacetyl-CoA(4-) <-> 2 acetyl-CoA(4-)  (intracellular)
   Genes: acat1 or LOC763037
   KEGG R00238

5. succinyl-CoA:acetoacetate CoA-transferase (MNXR3946_i), EC 2.8.3.5
   acetoacetate + succinyl-CoA(5-) <-> acetoacetyl-CoA(4-) + succinate(2-)  (intracellular)
   Genes: LOC589818
   KEGG R00410

Genes: acat1, LOC763037, hmgcs1, LOC756856, bdh2, LOC589818